# RNA biosynthesis > RNA polymerase II-dependent transcription > transcription elongation > ELONGATOR transcription elongation complex > component ELP6

Organism: Marchantia polymorpha
Source: MapMan bin assignment (PLAZA 5.0)

Genes assigned to this bin (1):
- Mapoly0003s0199

Identifier: 15.3.5.2.6
Parent bin: RNA biosynthesis > RNA polymerase II-dependent transcription > transcription elongation > ELONGATOR transcription elongation complex
